Galactose metabolism in Dyadobacter psychrotolerans

Class: Carbohydrate metabolism. Proteins placed by automatic annotation (unreviewed entries).

Member: galactokinase (EC 2.7.1.6). Genes: galK (E0F88_10225, A0A4R5DWR4)
  alpha-D-galactose + ATP = alpha-D-galactose 1-phosphate + ADP + H(+) [RHEA:13553]
Member: UDP-glucose 4-epimerase (EC 5.1.3.2). Genes: galE (E0F88_10770, A0A4R5DZM3)
  UDP-alpha-D-glucose = UDP-alpha-D-galactose [RHEA:22168]
